Heme O biosynthesis in Pseudoalteromonas arctica

Class: Porphyrin-containing compound metabolism. Proteins placed by automatic annotation (unreviewed entries).

Sub-pathway: heme O from protoheme
Step 1 of 1: heme o synthase (EC 2.5.1.141). Genes: cyoE (HHO47_07580, A0A7Y0DSK8), cyoE (HHO47_13000, A0A7Y0DUA9)
  heme b + (2E,6E)-farnesyl diphosphate + H2O = Fe(II)-heme o + diphosphate [RHEA:28070]
